Organism: Megasphaera paucivorans. Proteins placed by automatic annotation (unreviewed entries).

Sub-pathway: sn-glycerol 3-phosphate from glycerol
Step 1 of 1: glycerol kinase (EC 2.7.1.30). Genes: glpK (SAMN05660299_02521, A0A1H0AGH5)
  glycerol + ATP = sn-glycerol 3-phosphate + ADP + H(+) [RHEA:21644]

Pathway: glycerol degradation via glycerol kinase pathway (polyol metabolism) in Megasphaera paucivorans.
